One subsystem of 1795832.3 (emmamglass/ProbioticsAndWomensHealth), a genome-scale metabolic model of Eikenella halliae: 5 reactions and 2 genes.
The model file names no subsystems; reactions are grouped by the subsystem or pathway that their identifiers have in BiGG, VMH, KEGG or MetaCyc, so a group may be only a fragment of its pathway.
Identifiers like bpsl:WS57_00505 are KEGG genes, often of other species, which seem to stand in for this genome's matching genes.

1. rxn03603, EC 1.14.12.-
   Toluate + NADPH + O2 + H+ → 4-Methylcyclohexa-3,5-diene-1,2-cis-diol-1-carboxylic acid + NADP  (cytosol)
   Genes: bpsl:WS57_00505

2. rxn03728, EC 1.14.12.-
   o-Toluate + NADH + O2 + H+ → 1,2-Dihydroxy-6-methylcyclohexa-3,5-dienecarboxylate + NAD  (cytosol)
   Genes: bpsl:WS57_00505

3. benzoate 1,2-dioxygenase, EC 1.14.12.-
   NADH + O2 + H+ + Toluate → 4-Methylcyclohexa-3,5-diene-1,2-cis-diol-1-carboxylic acid + NAD  (cytosol)
   Genes: bpsl:WS57_00505

4. benzoate 1,2-dioxygenase, EC 1.14.12.-
   m-toluate + NADH + O2 + H+ → 1,2-Dihydroxy-3-methylcyclohexa-3,5-dienecarboxylate + NAD  (cytosol)
   Genes: bpsl:WS57_00505

5. 2-Hydroxy-5-Methyl-Cis,Cis-Muconate 2-Oxo-5-Methyl-Cis-Muconate Isomerase, EC 5.3.2.-
   2-Hydroxy-5-methyl-cis,cis-muconate ⇌ 2-Oxo-5-methyl-cis-muconate  (cytosol)
   Genes: bto:WQG_6500

Genes: bpsl:WS57_00505, bto:WQG_6500

Subsystem: Xylene degradation